# Efferocytosis - Rhodopseudomonas palustris BisB18
KEGG pathway rpc04148
Organism: Rhodopseudomonas palustris BisB18 (Prokaryotes > Bacteria > Alphaproteobacteria > Rhodopseudomonas)
Derived from the reference map by orthology, which does not show that the pathway is active here.
Class: Cellular Processes > Transport and catabolism

Genes:
  RPC_2929: arginase [K01476; EC 3.5.3.1]
  RPC_4837: ornithine decarboxylase [K01581; EC 4.1.1.17]
  RPC_3226: Ubiquinol-cytochrome c reductase, iron-sulfur subunit [K00411; EC 7.1.1.8]
  RPC_0924: Ubiquinol-cytochrome c reductase, iron-sulfur subunit [K00411; EC 7.1.1.8]
  RPC_1923: Ubiquinol-cytochrome c reductase, iron-sulfur subunit [K00411; EC 7.1.1.8]
